One subsystem of ecModel_batch (Yeast-Species-GEMs, ec_Lachancea_fermentati_GEM), a genome-scale metabolic model of Lachancea fermentati: 769 reactions and 264 genes (part 1 of 5).

1. 4-hydroxy-L-threonine synthase, EC 4.2.3.1
   4-(phosphonooxy)-L-threonine + H2O => 4-hydroxy-L-threonine + phosphate  (cytoplasm)
   Genes: THR4

2. acetyl-CoA C-acyltransferase (palmitoyl-CoA), EC 2.3.1.16
   3-oxooctadecanoyl-CoA + CoA => acetyl-CoA + palmitoyl-CoA  (peroxisome)
   Genes: POT1

3. citrate synthase, peroxisomal, EC 2.3.3.16
   acetyl-CoA + H2O + oxaloacetate => citrate + CoA + H+  (peroxisome)
   Genes: CIT2

4. malate synthase, EC 2.3.3.9
   acetyl-CoA + glyoxylate + H2O => (S)-malate + CoA + H+  (peroxisome)
   Genes: MLS1

5. malate dehydrogenase, peroxisomal (No1)
   (S)-malate [peroxisome] + NAD [peroxisome] + 1.5432e-05 prot_A0A1G4MAC3 [cytoplasm] => H+ [peroxisome] + NADH [peroxisome] + oxaloacetate [peroxisome]
   Genes: MDH3

6. aspartate transaminase (reversible) (No1)
   L-glutamate [peroxisome] + oxaloacetate [peroxisome] + 4.8393e-07 prot_A0A1G4MA93 [cytoplasm] => 2-oxoglutarate [peroxisome] + L-aspartate [peroxisome]
   Genes: AAT2

7. aspartate transaminase (No1)
   2-oxoglutarate [peroxisome] + L-aspartate [peroxisome] + 8.6266e-07 prot_A0A1G4MA93 [cytoplasm] => L-glutamate [peroxisome] + oxaloacetate [peroxisome]
   Genes: AAT2

8. tyrosine transaminase (No1)
   3-(4-hydroxyphenyl)pyruvate [peroxisome] + L-glutamate [peroxisome] + 4.1459e-07 prot_A0A1G4MA93 [cytoplasm] => 2-oxoglutarate [peroxisome] + L-tyrosine [peroxisome]
   Genes: AAT2

9. L-erythro-4-hydroxyglutamate:2-oxoglutarate aminotransferase (No1)
   2-oxoglutarate [peroxisome] + erythro-4-hydroxy-L-glutamic acid [peroxisome] + 8.6266e-07 prot_A0A1G4MA93 [cytoplasm] => 4-hydroxy-2-oxoglutarate [peroxisome] + L-glutamate [peroxisome]
   Genes: AAT2

10. malate dehydrogenase, peroxisomal (reversible) (No1)
   H+ [peroxisome] + NADH [peroxisome] + oxaloacetate [peroxisome] + 3.2413e-08 prot_A0A1G4MAC3 [cytoplasm] => (S)-malate [peroxisome] + NAD [peroxisome]
   Genes: MDH3

11. acyl-CoA oxidase (hexadecanoyl-CoA) (No1)
   oxygen [peroxisome] + palmitoyl-CoA [peroxisome] + 8.547e-07 prot_A0A1G4MGK9 [cytoplasm] => hexadec-2-enoyl-CoA [peroxisome] + hydrogen peroxide [peroxisome]
   Genes: POX1

12. acetyl-CoA C-acyltransferase (tetracosanoyl-CoA), EC 2.3.1.16
   3-oxohexacosanoyl-CoA + CoA => acetyl-CoA + tetracosanoyl-CoA  (peroxisome)
   Genes: POT1

13. acyl-CoA oxidase (tetracosanoyl-CoA) (No1)
   oxygen [peroxisome] + tetracosanoyl-CoA [peroxisome] + 8.547e-07 prot_A0A1G4MGK9 [cytoplasm] => hydrogen peroxide [peroxisome] + trans-tetracos-2-enoyl-CoA [peroxisome]
   Genes: POX1

14. acetyl-CoA C-acyltransferase (myristoyl-CoA), EC 2.3.1.16
   3-oxopalmitoyl-CoA + CoA => acetyl-CoA + myristoyl-CoA  (peroxisome)
   Genes: POT1

15. acyl-CoA oxidase (tetradecanoyl-CoA) (No1)
   myristoyl-CoA [peroxisome] + oxygen [peroxisome] + 8.547e-07 prot_A0A1G4MGK9 [cytoplasm] => hydrogen peroxide [peroxisome] + trans-tetradec-2-enoyl-CoA [peroxisome]
   Genes: POX1

16. acetyl-CoA C-acyltransferase (lauroyl-CoA), EC 2.3.1.16
   3-oxotetradecanoyl-CoA + CoA => acetyl-CoA + lauroyl-CoA  (peroxisome)
   Genes: POT1

17. acyl-CoA oxidase (dodecanoyl-CoA) (No1)
   lauroyl-CoA [peroxisome] + oxygen [peroxisome] + 8.547e-07 prot_A0A1G4MGK9 [cytoplasm] => hydrogen peroxide [peroxisome] + trans-dodec-2-enoyl-CoA [peroxisome]
   Genes: POX1

18. acetyl-CoA C-acyltransferase (octanoyl-CoA), EC 2.3.1.16
   3-oxodecanoyl-CoA + CoA => acetyl-CoA + octanoyl-CoA  (peroxisome)
   Genes: POT1

19. acyl-CoA oxidase (octanoyl-CoA) (No1)
   octanoyl-CoA [peroxisome] + oxygen [peroxisome] + 8.547e-07 prot_A0A1G4MGK9 [cytoplasm] => hydrogen peroxide [peroxisome] + trans-oct-2-enoyl-CoA [peroxisome]
   Genes: POX1

20. acetyl-CoA C-acyltransferase (decanoyl-CoA), EC 2.3.1.16
   3-oxolauroyl-CoA + CoA => acetyl-CoA + decanoyl-CoA  (peroxisome)
   Genes: POT1

21. acyl-CoA oxidase (decanoyl-CoA) (No1)
   decanoyl-CoA [peroxisome] + oxygen [peroxisome] + 8.547e-07 prot_A0A1G4MGK9 [cytoplasm] => hydrogen peroxide [peroxisome] + trans-dec-2-enoyl-CoA [peroxisome]
   Genes: POX1

22. acetyl-CoA synthetase nuclear, EC 6.2.1.1
   acetate + ATP + CoA => acetyl-CoA + AMP + diphosphate  (nucleus)
   Genes: ACS2

23. adenosine monophosphate deaminase, EC 3.5.4.6
   AMP + H+ + H2O => ammonium + IMP  (cytoplasm)
   Genes: AMD1

24. inosine monophosphate cyclohydrolase (reversible), EC 2.1.2.3, 3.5.4.10
   H2O + IMP => phosphoribosyl-formamido-carboxamide  (cytoplasm)
   Genes: ADE16 or ADE17

25. inosine monophosphate cyclohydrolase, EC 2.1.2.3, 3.5.4.10
   phosphoribosyl-formamido-carboxamide => H2O + IMP  (cytoplasm)
   Genes: ADE16 or ADE17

26. IMP dehydrogenase (No1)
   H2O + IMP + NAD + 0.00011292 prot_A0A1G4M6D9 => H+ + NADH + xanthosine-5-phosphate  (cytoplasm)

27. phosphoribosylaminoimidazolecarboxamide formyltransferase (reversible), EC 2.1.2.3, 3.5.4.10
   phosphoribosyl-formamido-carboxamide + THF => 10-formyl-THF + AICAR  (cytoplasm)
   Genes: ADE16 or ADE17

28. glycinamide ribotide transformylase, EC 2.1.2.2
   10-formyl-THF + 5-phospho-ribosyl-glycineamide => 5'-phosphoribosyl-N-formylglycineamide + H+ + THF  (cytoplasm)
   Genes: ADE8

29. 5'-phosphoribosylformyl glycinamidine synthetase, EC 6.3.5.3
   5'-phosphoribosyl-N-formylglycineamide + ATP + H2O + L-glutamine => 5'-phosphoribosyl-N-formylglycineamidine + ADP + H+ + L-glutamate + phosphate  (cytoplasm)
   Genes: ADE6

30. phopshoribosylaminoimidazole synthetase, EC 6.3.3.1, 6.3.4.13
   5'-phosphoribosyl-N-formylglycineamidine + ATP => 5'-phosphoribosyl-5-aminoimidazole + ADP + 2 H+ + phosphate  (cytoplasm)
   Genes: ADE5,7

31. phosphoribosylaminoimidazole-carboxylase (No1)
   5'-phosphoribosyl-5-aminoimidazole + ATP + CO2 + H2O + 6.9444e-06 prot_A0A1G4MEW3 => ADP + H+ + phosphate + phosphoribosyl-carboxy-aminoimidazole  (cytoplasm)
   Genes: ADE2

32. phosphoribosyl amino imidazolesuccinocarbozamide synthetase, EC 6.3.2.6
   ATP + L-aspartate + phosphoribosyl-carboxy-aminoimidazole => 5'-phosphoribosyl-4-(N-succinocarboxamide)-5-aminoimidazole + ADP + H+ + phosphate  (cytoplasm)
   Genes: ADE1

33. adenylosuccinate lyase (AICAR) (No1)
   5'-phosphoribosyl-4-(N-succinocarboxamide)-5-aminoimidazole + 3.7037e-05 prot_A0A1G4M812 => AICAR + fumarate  (cytoplasm)
   Genes: ADE13

34. phosphoribosylaminoimidazolecarboxamide formyltransferase, EC 2.1.2.3, 3.5.4.10
   10-formyl-THF + AICAR => phosphoribosyl-formamido-carboxamide + THF  (cytoplasm)
   Genes: ADE16 or ADE17

35. glycine hydroxymethyltransferase, EC 2.1.2.1
   L-serine + THF => 5,10-methylenetetrahydrofolate + H2O + L-glycine  (cytoplasm)
   Genes: SHM2

36. glycine hydroxymethyltransferase (reversible), EC 2.1.2.1
   5,10-methylenetetrahydrofolate + H2O + L-glycine => L-serine + THF  (cytoplasm)
   Genes: SHM2

37. L-serine deaminase, EC 4.3.1.17, 4.3.1.19
   L-serine => ammonium + pyruvate  (cytoplasm)
   Genes: CHA1

38. pyruvate decarboxylase, EC 4.1.1.-, 4.1.1.1, 4.1.1.43, 4.1.1.74
   H+ + pyruvate => acetaldehyde + CO2  (cytoplasm)
   Genes: PDC6 or PDC1 or PDC5

39. acetaldehyde condensation, EC 4.1.1.-, 4.1.1.1, 4.1.1.43, 4.1.1.74
   2 acetaldehyde => (R)-acetoin  (cytoplasm)
   Genes: PDC6 or PDC1 or PDC5

40. aldehyde dehydrogenase (acetaldehyde, NADP), EC 1.2.1.4
   acetaldehyde + H2O + NADP(+) => acetate + 2 H+ + NADPH  (cytoplasm)
   Genes: ALD6

41. acetyl-CoA synthetase (No1)
   acetate + ATP + CoA + 2.9551e-08 prot_A0A1G4MJU6 => acetyl-CoA + AMP + diphosphate  (cytoplasm)
   Genes: ACS1

42. 2-isopropylmalate synthase, EC 2.3.3.13
   3-methyl-2-oxobutanoate + acetyl-CoA + H2O => 2-isopropylmalate + CoA + H+  (cytoplasm)
   Genes: LEU4 or LEU9

43. 2-isopropylmalate hydratase (reversible) (No1)
   2-isopropylmalate + 2.9965e-05 prot_A0A1G4MB39 => 2-isopropylmaleic acid + H2O  (cytoplasm)
   Genes: LEU1

44. 2-isopropylmalate hydratase (No1)
   2-isopropylmaleic acid + H2O + 2.9965e-05 prot_A0A1G4MB39 => 2-isopropylmalate  (cytoplasm)
   Genes: LEU1

45. 3-isopropylmalate dehydratase (reversible) (No1)
   2-isopropylmaleic acid + H2O + 2.9965e-05 prot_A0A1G4MB39 => (2R,3S)-3-isopropylmalate  (cytoplasm)
   Genes: LEU1

46. 3-isopropylmalate dehydratase (No1)
   (2R,3S)-3-isopropylmalate + 2.9965e-05 prot_A0A1G4MB39 => 2-isopropylmaleic acid + H2O  (cytoplasm)
   Genes: LEU1

47. 3-isopropylmalate dehydrogenase (No1)
   (2R,3S)-3-isopropylmalate + NAD + 3.0694e-05 prot_A0A1G4MFQ2 => (2S)-2-isopropyl-3-oxosuccinate + H+ + NADH  (cytoplasm)
   Genes: LEU2

48. 2-oxo-4-methyl-3-carboxypentanoate decarboxylation, EC 2.6.1.42
   (2S)-2-isopropyl-3-oxosuccinate + H+ => 4-methyl-2-oxopentanoate + CO2  (cytoplasm)
   Genes: BAT2

49. 4-methyl-2-oxopentanoate decarboxylase, EC 4.1.1.-
   4-methyl-2-oxopentanoate + H+ => 3-methylbutanal + CO2  (cytoplasm)
   Genes: THI3

50. aldehyde dehydrogenase (isoamyl alcohol, NADP), EC 1.1.1.2
   3-methylbutanal + H+ + NADPH => isoamylol + NADP(+)  (cytoplasm)
   Genes: ADH7 or ADH6

51. aldehyde dehydrogenase (indole-3-acetaldehyde, NADP), EC 1.2.1.4
   H2O + indol-3-ylacetaldehyde + NADP(+) => 2 H+ + indole-3-acetate + NADPH  (cytoplasm)
   Genes: ALD6

52. glucose 6-phosphate dehydrogenase, EC 1.1.1.49
   D-glucose 6-phosphate + NADP(+) => 6-O-phosphono-D-glucono-1,5-lactone + H+ + NADPH  (cytoplasm)
   Genes: ZWF1

53. 6-phosphogluconolactonase, EC 3.1.1.31
   6-O-phosphono-D-glucono-1,5-lactone + H2O => 6-phospho-D-gluconate + H+  (cytoplasm)
   Genes: SOL4 or SOL3

54. phosphogluconate dehydrogenase (No1)
   6-phospho-D-gluconate + NADP(+) + 3.8052e-06 prot_A0A1G4MJF1 => CO2 + D-ribulose 5-phosphate + NADPH  (cytoplasm)
   Genes: GND2

55. ribose-5-phosphate isomerase, EC 5.3.1.6
   D-ribulose 5-phosphate => ribose-5-phosphate  (cytoplasm)
   Genes: RKI1

56. phosphoribosylpyrophosphate synthetase, EC 2.7.6.1
   ATP + ribose-5-phosphate => AMP + H+ + PRPP  (cytoplasm)
   Genes: (PRS1 and PRS2) or (PRS1 and PRS3) or (PRS1 and PRS4) or (PRS2 and PRS5) or (PRS4 and PRS5)

57. anthranilate phosphoribosyltransferase, EC 2.4.2.18
   anthranilate + PRPP => diphosphate + N-(5-phospho-beta-D-ribosyl)anthranilate  (cytoplasm)
   Genes: TRP4

58. phosphoribosylanthranilate isomerase, EC 5.3.1.24
   N-(5-phospho-beta-D-ribosyl)anthranilate => 1-(2-carboxyphenylamino)-1-deoxy-D-ribulose 5-phosphate  (cytoplasm)
   Genes: TRP1

59. indole-3-glycerol-phosphate synthase, EC 4.1.1.48, 4.1.3.27
   1-(2-carboxyphenylamino)-1-deoxy-D-ribulose 5-phosphate + H+ => 1-C-(indol-3-yl)glycerol 3-phosphate + CO2 + H2O  (cytoplasm)
   Genes: TRP3

60. tryptophan synthase (indoleglycerol phosphate) (No1)
   1-C-(indol-3-yl)glycerol 3-phosphate + L-serine + 0.012456 prot_A0A1G4MB32 => glyceraldehyde 3-phosphate + H2O + L-tryptophan  (cytoplasm)
   Genes: TRP5

61. glyceraldehyde-3-phosphate dehydrogenase (No1)
   glyceraldehyde 3-phosphate + NAD + phosphate + 9.5785e-06 prot_A0A1G4MA13 => 1,3-bisphospho-D-glycerate + H+ + NADH  (cytoplasm)

62. diphosphoglyceromutase (No1)
   1,3-bisphospho-D-glycerate + 5.2411e-07 prot_A0A1G4M6U4 => 2,3-bisphospho-D-glyceric acid + H+  (cytoplasm)
   Genes: GPM1

63. diphosphoglyceromutase (reversible) (No1)
   2,3-bisphospho-D-glyceric acid + H+ + 5.2411e-07 prot_A0A1G4M6U4 => 1,3-bisphospho-D-glycerate  (cytoplasm)
   Genes: GPM1

64. phosphoglycerate kinase (No1)
   1,3-bisphospho-D-glycerate + ADP + 2.8842e-07 prot_A0A1G4MFW4 => 3-phosphonato-D-glycerate(3-) + ATP  (cytoplasm)
   Genes: PGK1

65. phosphoglycerate mutase (arm)
   3-phosphonato-D-glycerate(3-) => pmet_r_0893  (cytoplasm)
   Genes: YOR283W or GPM1

66. phosphoglycerate mutase (No1)
   pmet_r_0893 + 5.2411e-07 prot_A0A1G4MDH0 => 2-phospho-D-glyceric acid  (cytoplasm)
   Genes: YOR283W

67. enolase, EC 4.2.1.11
   2-phospho-D-glyceric acid => H2O + phosphoenolpyruvate  (cytoplasm)
   Genes: ERR2 or ENO1 or ENO2 or ERR3 or ERR1

68. enolase (reversible), EC 4.2.1.11
   H2O + phosphoenolpyruvate => 2-phospho-D-glyceric acid  (cytoplasm)
   Genes: ERR2 or ENO1 or ENO2 or ERR3 or ERR1

69. phosphoglycerate mutase (reversible) (arm)
   2-phospho-D-glyceric acid => pmet_r_0893_REV  (cytoplasm)
   Genes: YOR283W or GPM1

70. phosphoglycerate mutase (reversible) (No1)
   5.2411e-07 prot_A0A1G4MDH0 + pmet_r_0893_REV => 3-phosphonato-D-glycerate(3-)  (cytoplasm)
   Genes: YOR283W

71. phosphoglycerate kinase (reversible) (No1)
   3-phosphonato-D-glycerate(3-) + ATP + 7.8468e-07 prot_A0A1G4MFW4 => 1,3-bisphospho-D-glycerate + ADP  (cytoplasm)
   Genes: PGK1

72. glyceraldehyde-3-phosphate dehydrogenase (reversible) (No1)
   1,3-bisphospho-D-glycerate + H+ + NADH + 3.7742e-06 prot_A0A1G4MA13 => glyceraldehyde 3-phosphate + NAD + phosphate  (cytoplasm)

73. transaldolase (No1)
   glyceraldehyde 3-phosphate + sedoheptulose 7-phosphate + 2.1368e-05 prot_A0A1G4M852 => D-erythrose 4-phosphate + D-fructose 6-phosphate  (cytoplasm)
   Genes: TAL1

74. 3-deoxy-D-arabino-heptulosonate 7-phosphate synthetase (No1)
   D-erythrose 4-phosphate + H2O + phosphoenolpyruvate + 2.2769e-06 prot_A0A1G4MD64 => 7-phospho-2-dehydro-3-deoxy-D-arabino-heptonic acid + phosphate  (cytoplasm)
   Genes: ARO3

75. 3-dehydroquinate synthase (No1)
   7-phospho-2-dehydro-3-deoxy-D-arabino-heptonic acid + 8.9606e-07 prot_A0A1G4MK84 => 3-dehydroquinate + phosphate  (cytoplasm)
   Genes: ARO1

76. 3-dehydroquinate dehydratase (No1)
   3-dehydroquinate + 8.9606e-07 prot_A0A1G4MK84 => 3-dehydroshikimate + H2O  (cytoplasm)
   Genes: ARO1

77. shikimate dehydrogenase (No1)
   3-dehydroshikimate + H+ + NADPH + 2.898e-06 prot_A0A1G4MK84 => NADP(+) + shikimate  (cytoplasm)
   Genes: ARO1

78. isocitrate dehydrogenase (NADP), EC 1.1.1.42
   isocitrate + NADP(+) => 2-oxoglutarate + CO2 + NADPH  (cytoplasm)
   Genes: IDP2

79. glutamate synthase (NADH2), EC 1.4.1.14
   2-oxoglutarate + H+ + L-glutamine + NADH => 2 L-glutamate + NAD  (cytoplasm)
   Genes: GLT1

80. 2-aminoadipate transaminase, EC 2.6.1.39, 2.6.1.57, 2.6.1.7
   2-oxoadipic acid + L-glutamate => 2-oxoglutarate + L-2-aminoadipate  (cytoplasm)
   Genes: YER152C or ARO8 or BNA3

81. isoleucine transaminase, EC 2.6.1.42
   2-oxoglutarate + L-isoleucine => (S)-3-methyl-2-oxopentanoate + L-glutamate  (cytoplasm)
   Genes: BAT2

82. 3-methyl-2-oxopentanoate decarboxylase, EC 4.1.1.-, 4.1.1.1, 4.1.1.43, 4.1.1.74
   (S)-3-methyl-2-oxopentanoate + H+ => 2-methylbutanal + CO2  (cytoplasm)
   Genes: THI3 or PDC6 or PDC1 or PDC5

83. aldehyde dehydrogenase (2-methylbutanol, NADP), EC 1.1.1.-, 1.1.1.2
   2-methylbutanal + H+ + NADPH => 2-methylbutanol + NADP(+)  (cytoplasm)
   Genes: ADH7 or YPR1 or ADH6

84. prephenate dehydrogenase (NADP) (No1)
   NADP(+) + prephenate + 1.0562e-05 prot_A0A1G4MIG0 => 3-(4-hydroxyphenyl)pyruvate + CO2 + NADPH  (cytoplasm)
   Genes: TYR1

85. tyrosine transaminase, EC 2.6.1.39, 2.6.1.57
   3-(4-hydroxyphenyl)pyruvate + L-glutamate => 2-oxoglutarate + L-tyrosine  (cytoplasm)
   Genes: ARO8

86. leucine transaminase, EC 2.6.1.42
   2-oxoglutarate + L-leucine => 4-methyl-2-oxopentanoate + L-glutamate  (cytoplasm)
   Genes: BAT2

87. leucine transaminase (reversible), EC 2.6.1.42
   4-methyl-2-oxopentanoate + L-glutamate => 2-oxoglutarate + L-leucine  (cytoplasm)
   Genes: BAT2

88. phenylalanine transaminase, EC 2.6.1.39, 2.6.1.57
   2-oxoglutarate + L-phenylalanine => keto-phenylpyruvate + L-glutamate  (cytoplasm)
   Genes: ARO8

89. tryptophan transaminase, EC 2.6.1.57, 2.6.1.7
   keto-phenylpyruvate + L-tryptophan => indole-3-pyruvate + L-phenylalanine  (cytoplasm)
   Genes: ARO9

90. indole-3-pyruvate decarboxylase, EC 4.1.1.-, 4.1.1.1, 4.1.1.43, 4.1.1.74
   H+ + indole-3-pyruvate => CO2 + indol-3-ylacetaldehyde  (cytoplasm)
   Genes: PDC6 or PDC1 or PDC5

91. aldehyde dehydrogenase (tryptophol, NAD) (No1)
   H+ + indol-3-ylacetaldehyde + NADH + 8.0515e-06 prot_A0A1G4M7H2 => NAD + tryptophol  (cytoplasm)
   Genes: SFA1

92. phenylalanine transaminase, EC 2.6.1.57, 2.6.1.7
   L-phenylalanine + pyruvate => keto-phenylpyruvate + L-alanine  (cytoplasm)
   Genes: ARO9

93. phenylalanine transaminase (reversible), EC 2.6.1.39, 2.6.1.57
   keto-phenylpyruvate + L-glutamate => 2-oxoglutarate + L-phenylalanine  (cytoplasm)
   Genes: ARO8

94. tryptophan transaminase, EC 2.6.1.39, 2.6.1.57
   2-oxoglutarate + L-tryptophan => indole-3-pyruvate + L-glutamate  (cytoplasm)
   Genes: ARO8

95. glutamyl-tRNA synthetase, EC 6.1.1.17
   ATP + L-glutamate + tRNA(Glu) => AMP + diphosphate + Glu-tRNA(Glu)  (cytoplasm)
   Genes: GUS1

96. histidinol-phosphate transaminase, EC 2.6.1.9
   3-(imidazol-4-yl)-2-oxopropyl dihydrogen phosphate + L-glutamate => 2-oxoglutarate + L-histidinol phosphate  (cytoplasm)
   Genes: HIS5

97. valine transaminase, EC 2.6.1.42
   2-oxoglutarate + L-valine => 3-methyl-2-oxobutanoate + L-glutamate  (cytoplasm)
   Genes: BAT2

98. 3-methyl-2-oxobutanoate decarboxylase, EC 4.1.1.-, 4.1.1.1, 4.1.1.43, 4.1.1.74
   3-methyl-2-oxobutanoate + H+ => CO2 + isobutyraldehyde  (cytoplasm)
   Genes: PDC6 or PDC1 or PDC5

99. aldehyde dehydrogenase (isobutyl alcohol, NADP), EC 1.1.1.2
   H+ + isobutyraldehyde + NADPH => isobutanol + NADP(+)  (cytoplasm)
   Genes: ADH7 or ADH6

100. aldehyde dehydrogenase (isobutyl alcohol, NAD) (No1)
   H+ + isobutyraldehyde + NADH + 8.0515e-06 prot_A0A1G4M7H2 => isobutanol + NAD  (cytoplasm)
   Genes: SFA1

101. valine transaminase (reversible), EC 2.6.1.42
   3-methyl-2-oxobutanoate + L-glutamate => 2-oxoglutarate + L-valine  (cytoplasm)
   Genes: BAT2

102. 2-aminoadipate transaminase (reversible), EC 2.6.1.39, 2.6.1.57, 2.6.1.7
   2-oxoglutarate + L-2-aminoadipate => 2-oxoadipic acid + L-glutamate  (cytoplasm)
   Genes: YER152C or ARO8 or BNA3

103. saccharopine dehydrogenase (NADP, L-glutamate forming), EC 1.5.1.10
   H+ + L-allysine + L-glutamate + NADPH => H2O + L-saccharopine + NADP(+)  (cytoplasm)
   Genes: LYS9

104. saccharopine dehydrogenase (NAD, L-lysine forming) (No1)
   H2O + L-saccharopine + NAD + 1.4775e-05 prot_A0A1G4MAH1 => 2-oxoglutarate + H+ + L-lysine + NADH  (cytoplasm)
   Genes: LYS1

105. isocitrate dehydrogenase (NADP) (reversible), EC 1.1.1.42
   2-oxoglutarate + CO2 + NADPH => isocitrate + NADP(+)  (cytoplasm)
   Genes: IDP2

106. isocitrate lyase, EC 4.1.3.1, 4.1.3.30
   isocitrate => glyoxylate + succinate  (cytoplasm)
   Genes: ICL1

107. alanine glyoxylate aminotransferase, EC 2.6.1.44
   glyoxylate + L-alanine => L-glycine + pyruvate  (cytoplasm)
   Genes: AGX1

108. phosphoribosylglycinamidine synthetase, EC 6.3.3.1, 6.3.4.13
   5-phosphoribosylamine + ATP + L-glycine => 5-phospho-ribosyl-glycineamide + ADP + H+ + phosphate  (cytoplasm)
   Genes: ADE5,7

109. pyruvate decarboxylase (acetoin-forming), EC 4.1.1.-, 4.1.1.1, 4.1.1.43, 4.1.1.74
   acetaldehyde + H+ + pyruvate => (R)-acetoin + CO2  (cytoplasm)
   Genes: PDC6 or PDC1 or PDC5

110. tyrosine transaminase (reversible), EC 2.6.1.57, 2.6.1.7
   L-tyrosine + pyruvate => 3-(4-hydroxyphenyl)pyruvate + L-alanine  (cytoplasm)
   Genes: ARO9

111. tyrosine transaminase, EC 2.6.1.57, 2.6.1.7
   3-(4-hydroxyphenyl)pyruvate + L-alanine => L-tyrosine + pyruvate  (cytoplasm)
   Genes: ARO9

112. tyrosine transaminase (reversible), EC 2.6.1.39, 2.6.1.57
   2-oxoglutarate + L-tyrosine => 3-(4-hydroxyphenyl)pyruvate + L-glutamate  (cytoplasm)
   Genes: ARO8

113. isoleucine transaminase (reversible), EC 2.6.1.42
   (S)-3-methyl-2-oxopentanoate + L-glutamate => 2-oxoglutarate + L-isoleucine  (cytoplasm)
   Genes: BAT2

114. aspartate transaminase (arm)
   2-oxoglutarate + L-aspartate => pmet_r_0216  (cytoplasm)
   Genes: AAT2 or AAT1

115. aspartate transaminase (No1)
   pmet_r_0216 + 8.6266e-07 prot_A0A1G4MA93 => L-glutamate + oxaloacetate  (cytoplasm)
   Genes: AAT2

116. glutamate decarboxylase (No1)
   H+ + L-glutamate + 4.6874e-06 prot_A0A1G4MIR8 => CO2 + gamma-aminobutyrate  (cytoplasm)
   Genes: GAD1

117. aspartate transaminase (reversible) (arm)
   L-glutamate + oxaloacetate => pmet_r_0216_REV  (cytoplasm)
   Genes: AAT2 or AAT1

118. aspartate transaminase (reversible) (No1)
   4.8393e-07 prot_A0A1G4MA93 + pmet_r_0216_REV => 2-oxoglutarate + L-aspartate  (cytoplasm)
   Genes: AAT2

119. L-erythro-4-hydroxyglutamate:2-oxoglutarate aminotransferase (No1)
   2-oxoglutarate + erythro-4-hydroxy-L-glutamic acid + 8.6266e-07 prot_A0A1G4MA93 => 4-hydroxy-2-oxoglutarate + L-glutamate  (cytoplasm)
   Genes: AAT2

120. ornithine transaminase (No1)
   2-oxoglutarate + ornithine + 2.8534e-06 prot_A0A1G4M752 => L-glutamate + L-glutamic 5-semialdehyde  (cytoplasm)
   Genes: CAR2

121. argininosuccinate synthase, EC 6.3.4.5
   ATP + L-aspartate + L-citrulline => (N(omega)-L-arginino)succinic acid + AMP + diphosphate + H+  (cytoplasm)
   Genes: ARG1

122. argininosuccinate lyase, EC 4.3.2.1
   (N(omega)-L-arginino)succinic acid => fumarate + L-arginine  (cytoplasm)
   Genes: ARG4

123. fumarase, cytoplasmic, EC 4.2.1.2
   fumarate + H2O => (S)-malate  (cytoplasm)
   Genes: FUM1

124. fumarase, cytoplasmic (reversible), EC 4.2.1.2
   (S)-malate => fumarate + H2O  (cytoplasm)
   Genes: FUM1

125. argininosuccinate lyase (reversible), EC 4.3.2.1
   fumarate + L-arginine => (N(omega)-L-arginino)succinic acid  (cytoplasm)
   Genes: ARG4

126. argininosuccinate synthase (reversible), EC 6.3.4.5
   (N(omega)-L-arginino)succinic acid + AMP + diphosphate + H+ => ATP + L-aspartate + L-citrulline  (cytoplasm)
   Genes: ARG1

127. asparagine synthase (glutamine-hydrolysing), EC 6.3.5.4
   ATP + H2O + L-aspartate + L-glutamine => AMP + diphosphate + H+ + L-asparagine + L-glutamate  (cytoplasm)
   Genes: ASN2 or ASN1

128. L-asparaginase, EC 3.5.1.1
   H2O + L-asparagine => ammonium + L-aspartate  (cytoplasm)
   Genes: ASP1

129. aspartate kinase (No1)
   ATP + L-aspartate + 1.2237e-06 prot_A0A1G4M847 => 4-phospho-L-aspartate + ADP  (cytoplasm)
   Genes: HOM3

130. aspartate-semialdehyde dehydrogenase, EC 1.2.1.11
   4-phospho-L-aspartate + H+ + NADPH => L-aspartate 4-semialdehyde + NADP(+) + phosphate  (cytoplasm)
   Genes: HOM2

131. homoserine dehydrogenase (NADH), EC 1.1.1.3
   H+ + L-aspartate 4-semialdehyde + NADH => L-homoserine + NAD  (cytoplasm)
   Genes: HOM6

132. homoserine kinase, EC 2.7.1.39
   ATP + L-homoserine => ADP + H+ + O-phospho-L-homoserine  (cytoplasm)
   Genes: THR1

133. threonine synthase, EC 4.2.3.1
   H2O + O-phospho-L-homoserine => L-threonine + phosphate  (cytoplasm)
   Genes: THR4

134. L-threonine deaminase, EC 4.3.1.17, 4.3.1.19
   L-threonine => 2-oxobutanoate + ammonium  (cytoplasm)
   Genes: CHA1

135. threonine aldolase, EC 4.1.2.48
   L-threonine => acetaldehyde + L-glycine  (cytoplasm)
   Genes: GLY1

136. alcohol dehydrogenase, (acetaldehyde to ethanol), EC 1.1.1.1
   acetaldehyde + H+ + NADH => ethanol + NAD  (cytoplasm)
   Genes: ADH5 or ADH1

137. alcohol dehydrogenase (ethanol to acetaldehyde), EC 1.1.1.1
   ethanol + NAD => acetaldehyde + H+ + NADH  (cytoplasm)
   Genes: ADH2

138. acetaldehyde dehydrogenase, EC 1.2.1.3
   acetaldehyde + H2O + NAD => acetate + H+ + NADH  (cytoplasm)
   Genes: HFD1 or ALD2 or ALD5 or ALD4

139. homoserine dehydrogenase (NADP), EC 1.1.1.3
   H+ + L-aspartate 4-semialdehyde + NADPH => L-homoserine + NADP(+)  (cytoplasm)
   Genes: HOM6

140. adenylosuccinate lyase (reversible) (No1)
   AMP + fumarate + 9.5785e-05 prot_A0A1G4M812 => adenylo-succinate  (cytoplasm)
   Genes: ADE13

141. adenylosuccinate lyase (No1)
   adenylo-succinate + 3.7037e-05 prot_A0A1G4M812 => AMP + fumarate  (cytoplasm)
   Genes: ADE13

142. arginase (No1)
   H2O + L-arginine + 0.0010288 prot_A0A1G4M6J0 => ornithine + urea  (cytoplasm)
   Genes: CAR1

143. ornithine carbamoyltransferase, EC 2.1.3.3
   carbamoyl phosphate + ornithine => H+ + L-citrulline + phosphate  (cytoplasm)
   Genes: ARG3

144. ornithine decarboxylase, EC 4.1.1.17
   H+ + ornithine => CO2 + putrescine  (cytoplasm)
   Genes: SPE1

145. aspartate transaminase (reversible) (No2)
   4.8393e-07 prot_A0A1G4MEY4 + pmet_r_0216_REV => 2-oxoglutarate + L-aspartate  (cytoplasm)
   Genes: AAT1

146. phosphoenolpyruvate carboxykinase, EC 4.1.1.49
   ATP + oxaloacetate => ADP + CO2 + phosphoenolpyruvate  (cytoplasm)
   Genes: PCK1

147. 3-phosphoshikimate 1-carboxyvinyltransferase (No1)
   3-phosphoshikimic acid + phosphoenolpyruvate + 8.2672e-06 prot_A0A1G4MK84 => 5-O-(1-carboxyvinyl)-3-phosphoshikimic acid + phosphate  (cytoplasm)
   Genes: ARO1

148. chorismate synthase (No1)
   5-O-(1-carboxyvinyl)-3-phosphoshikimic acid + 0.00031928 prot_A0A1G4MDL7 => chorismate + phosphate  (cytoplasm)
   Genes: ARO2

149. anthranilate synthase, EC 4.1.3.27
   chorismate + L-glutamine => anthranilate + H+ + L-glutamate + pyruvate  (cytoplasm)
   Genes: TRP2 and TRP3

150. chorismate mutase (No1)
   chorismate + 7.6947e-07 prot_A0A1G4MBR5 => prephenate  (cytoplasm)
   Genes: ARO7

151. prephenate dehydratase, EC 4.2.1.51
   H+ + prephenate => CO2 + H2O + keto-phenylpyruvate  (cytoplasm)
   Genes: PHA2

152. phenylalanine transaminase (reversible), EC 2.6.1.57, 2.6.1.7
   keto-phenylpyruvate + L-alanine => L-phenylalanine + pyruvate  (cytoplasm)
   Genes: ARO9

153. pyruvate kinase (No1)
   ADP + H+ + phosphoenolpyruvate + 1.1973e-06 prot_A0A1G4MCB7 => ATP + pyruvate  (cytoplasm)
   Genes: PYK2

154. aspartate transaminase (No2)
   pmet_r_0216 + 8.6266e-07 prot_A0A1G4MEY4 => L-glutamate + oxaloacetate  (cytoplasm)
   Genes: AAT1

155. malate synthase, EC 2.3.3.9
   acetyl-CoA + glyoxylate + H2O => (S)-malate + CoA + H+  (cytoplasm)
   Genes: DAL7 or MLS1

156. cis-aconitate(3-) to isocitrate (reversible), EC 4.2.1.3
   isocitrate => cis-aconitate + H2O  (cytoplasm)
   Genes: ACO1

157. cis-aconitate(3-) to isocitrate, EC 4.2.1.3
   cis-aconitate + H2O => isocitrate  (cytoplasm)
   Genes: ACO1

158. citrate to cis-aconitate(3-), cytoplasmic (reversible), EC 4.2.1.3
   cis-aconitate + H2O => citrate  (cytoplasm)
   Genes: ACO1

159. citrate to cis-aconitate(3-), cytoplasmic, EC 4.2.1.3
   citrate => cis-aconitate + H2O  (cytoplasm)
   Genes: ACO1

160. histidinol-phosphatase (No1)
   H2O + L-histidinol phosphate + 1.298e-07 prot_A0A1G4MFC2 => L-histidinol + phosphate  (cytoplasm)
   Genes: HIS2

161. histidinol dehydrogenase (No1)
   H2O + L-histidinol + 2 NAD + 7.9365e-06 prot_A0A1G4MGL5 => 3 H+ + L-histidine + 2 NADH  (cytoplasm)
   Genes: HIS4

162. aldehyde dehydrogenase (2-methylbutanol, NAD) (No1)
   2-methylbutanal + H+ + NADH + 8.0515e-06 prot_A0A1G4M7H2 => 2-methylbutanol + NAD  (cytoplasm)
   Genes: SFA1

163. shikimate kinase (No1)
   ATP + shikimate + 4.6296e-06 prot_A0A1G4MK84 => 3-phosphoshikimic acid + ADP + H+  (cytoplasm)
   Genes: ARO1

164. transketolase 2 (No1)
   D-erythrose 4-phosphate + D-xylulose 5-phosphate + 2.851e-06 prot_A0A1G4MBK6 => D-fructose 6-phosphate + glyceraldehyde 3-phosphate  (cytoplasm)
   Genes: TKL2

165. phosphofructokinase (No1)
   ATP + D-fructose 6-phosphate + 7.7809e-07 prot_A0A1G4M956 => ADP + D-fructose 1,6-bisphosphate + H+  (cytoplasm)
   Genes: PFK1

166. fructose-bisphosphatase, EC 3.1.3.11
   D-fructose 1,6-bisphosphate + H2O => D-fructose 6-phosphate + phosphate  (cytoplasm)
   Genes: FBP1

167. glucose-6-phosphate isomerase (reversible) (No1)
   D-fructose 6-phosphate + 4.2735e-07 prot_A0A1G4MIB5 => D-glucose 6-phosphate  (cytoplasm)
   Genes: PGI1

168. glucose-6-phosphate isomerase (No1)
   D-glucose 6-phosphate + 2.7778e-07 prot_A0A1G4MIB5 => D-fructose 6-phosphate  (cytoplasm)
   Genes: PGI1

169. mannose-6-phosphate isomerase (reversible) (No1)
   D-fructose 6-phosphate + 1.9701e-06 prot_A0A1G4MHU5 => D-mannose 6-phosphate  (cytoplasm)
   Genes: PMI40

170. mannose-6-phosphate isomerase (No1)
   D-mannose 6-phosphate + 1.3889e-05 prot_A0A1G4MHU5 => D-fructose 6-phosphate  (cytoplasm)
   Genes: PMI40

171. transaldolase (reversible) (No1)
   D-erythrose 4-phosphate + D-fructose 6-phosphate + 1.213e-05 prot_A0A1G4M852 => glyceraldehyde 3-phosphate + sedoheptulose 7-phosphate  (cytoplasm)
   Genes: TAL1

172. fructose-bisphosphate aldolase (reversible) (No1)
   dihydroxyacetone phosphate + glyceraldehyde 3-phosphate + 0.13889 prot_A0A1G4MFG0 => D-fructose 1,6-bisphosphate  (cytoplasm)
   Genes: FBA1

173. fructose-bisphosphate aldolase (No1)
   D-fructose 1,6-bisphosphate + 6.0386e-06 prot_A0A1G4MFG0 => dihydroxyacetone phosphate + glyceraldehyde 3-phosphate  (cytoplasm)
   Genes: FBA1

174. glycerol-3-phosphate dehydrogenase (NAD) (No1)
   dihydroxyacetone phosphate + H+ + NADH + 7.1225e-07 prot_A0A1G4MHJ2 => glycerol 3-phosphate + NAD  (cytoplasm)
   Genes: GPD2

175. triose-phosphate isomerase (No1)
   dihydroxyacetone phosphate + 5.5556e-07 prot_A0A1G4MCS9 => glyceraldehyde 3-phosphate  (cytoplasm)
   Genes: TPI1

176. transketolase 1 (reversible) (No1)
   glyceraldehyde 3-phosphate + sedoheptulose 7-phosphate + 2.851e-06 prot_A0A1G4MBK6 => D-xylulose 5-phosphate + ribose-5-phosphate  (cytoplasm)
   Genes: TKL2

177. transketolase 1 (No1)
   D-xylulose 5-phosphate + ribose-5-phosphate + 2.851e-06 prot_A0A1G4MBK6 => glyceraldehyde 3-phosphate + sedoheptulose 7-phosphate  (cytoplasm)
   Genes: TKL2

178. transketolase 2 (reversible) (No1)
   D-fructose 6-phosphate + glyceraldehyde 3-phosphate + 2.851e-06 prot_A0A1G4MBK6 => D-erythrose 4-phosphate + D-xylulose 5-phosphate  (cytoplasm)
   Genes: TKL2

179. sedoheptulose 1,7-bisphosphate D-glyceraldehyde-3-phosphate-lyase (reversible) (No1)
   D-erythrose 4-phosphate + dihydroxyacetone phosphate + 0.13889 prot_A0A1G4MFG0 => sedoheptulose 1,7-bisphosphate  (cytoplasm)
   Genes: FBA1

180. sedoheptulose bisphosphatase, EC 3.1.3.37
   sedoheptulose 1,7-bisphosphate => phosphate + sedoheptulose 7-phosphate  (cytoplasm)
   Genes: SHB17

181. phosphofructokinase (s7p) (No1)
   ATP + sedoheptulose 7-phosphate + 7.7809e-07 prot_A0A1G4M956 => ADP + H+ + sedoheptulose 1,7-bisphosphate  (cytoplasm)
   Genes: PFK1

182. sedoheptulose 1,7-bisphosphate D-glyceraldehyde-3-phosphate-lyase (No1)
   sedoheptulose 1,7-bisphosphate + 0.092593 prot_A0A1G4MFG0 => D-erythrose 4-phosphate + dihydroxyacetone phosphate  (cytoplasm)
   Genes: FBA1

183. D-fructose 1-phosphate D-glyceraldehyde-3-phosphate-lyase (reversible) (No1)
   D-glyceraldehyde + dihydroxyacetone phosphate + 0.13889 prot_A0A1G4MFG0 => D-fructose 1-phosphate  (cytoplasm)
   Genes: FBA1

184. D-fructose 1-phosphate D-glyceraldehyde-3-phosphate-lyase (No1)
   D-fructose 1-phosphate + 4.5687e-05 prot_A0A1G4MFG0 => D-glyceraldehyde + dihydroxyacetone phosphate  (cytoplasm)
   Genes: FBA1

185. ribulose 5-phosphate 3-epimerase (reversible) (No1)
   D-xylulose 5-phosphate + 2.1368e-07 prot_A0A1G4MHJ5 => D-ribulose 5-phosphate  (cytoplasm)
   Genes: RPE1

186. 3,4-dihydroxy-2-butanone-4-phosphate synthase (No1)
   D-ribulose 5-phosphate + 3.9683e-05 prot_A0A1G4MCG5 => 2-hydroxy-3-oxobutyl phosphate + formate + H+  (cytoplasm)
   Genes: RIB3

187. riboflavin synthase (No1)
   2-hydroxy-3-oxobutyl phosphate + 5-amino-6-(D-ribitylamino)uracil + 0.003655 prot_A0A1G4MJ98 => 6,7-dimethyl-8-(1-D-ribityl)lumazine + 2 H2O + phosphate  (cytoplasm)
   Genes: RIB4

188. riboflavin synthase, EC 2.5.1.9
   2 6,7-dimethyl-8-(1-D-ribityl)lumazine => 5-amino-6-(D-ribitylamino)uracil + riboflavin  (cytoplasm)
   Genes: RIB5

189. ribulose 5-phosphate 3-epimerase (No1)
   D-ribulose 5-phosphate + 2.1368e-07 prot_A0A1G4MHJ5 => D-xylulose 5-phosphate  (cytoplasm)
   Genes: RPE1

190. triose-phosphate isomerase (reversible) (No1)
   glyceraldehyde 3-phosphate + 1.6633e-08 prot_A0A1G4MCS9 => dihydroxyacetone phosphate  (cytoplasm)
   Genes: TPI1

191. ribose-5-phosphate isomerase (reversible), EC 5.3.1.6
   ribose-5-phosphate => D-ribulose 5-phosphate  (cytoplasm)
   Genes: RKI1

192. phosphopentomutase (reversible) (arm)
   ribose-5-phosphate => pmet_r_0907_REV  (cytoplasm)
   Genes: PGM1 or PGM2 or PRM15

193. phosphopentomutase (reversible) (No1)
   1.7361 prot_A0A1G4ML24 + pmet_r_0907_REV => alpha-D-ribose 1-phosphate(2-)  (cytoplasm)
   Genes: PGM1

194. phosphopentomutase (arm)
   alpha-D-ribose 1-phosphate(2-) => pmet_r_0907  (cytoplasm)
   Genes: PGM1 or PGM2 or PRM15

195. phosphopentomutase (No1)
   1.7361 prot_A0A1G4ML24 + pmet_r_0907 => ribose-5-phosphate  (cytoplasm)
   Genes: PGM1

196. phosphopentomutase (No2)
   pmet_r_0907 + 1.7361 prot_A0A1G4MHQ5 => ribose-5-phosphate  (cytoplasm)
   Genes: PRM15

197. guanosine phosphorylase (reversible) (No1)
   alpha-D-ribose 1-phosphate(2-) + guanine + 1.7581e-06 prot_A0A1G4M7T2 => guanosine + phosphate  (cytoplasm)
   Genes: PNP1

198. guanosine phosphorylase (No1)
   guanosine + phosphate + 4.7081e-06 prot_A0A1G4M7T2 => alpha-D-ribose 1-phosphate(2-) + guanine  (cytoplasm)
   Genes: PNP1

199. inosine phosphorylase (reversible) (No1)
   alpha-D-ribose 1-phosphate(2-) + hypoxanthine + 2.1872e-06 prot_A0A1G4M7T2 => inosine + phosphate  (cytoplasm)
   Genes: PNP1

200. inosine phosphorylase (No1)
   inosine + phosphate + 2.3343e-06 prot_A0A1G4M7T2 => alpha-D-ribose 1-phosphate(2-) + hypoxanthine  (cytoplasm)
   Genes: PNP1

201. hypoxanthine phosphoribosyltransferase (Hypoxanthine), EC 2.4.2.8
   hypoxanthine + PRPP => diphosphate + IMP  (cytoplasm)
   Genes: HPT1

202. guanine phosphoribosyltransferase, EC 2.4.2.8
   guanine + PRPP => diphosphate + GMP  (cytoplasm)
   Genes: HPT1

203. phosphopentomutase (reversible) (No2)
   1.7361 prot_A0A1G4MHQ5 + pmet_r_0907_REV => alpha-D-ribose 1-phosphate(2-)  (cytoplasm)
   Genes: PRM15

204. phosphomannomutase (reversible) (No1)
   D-mannose 6-phosphate + 2.775e-05 prot_A0A1G4M7C9 => D-mannose 1-phosphate  (cytoplasm)
   Genes: SEC53

205. mannose-1-phosphate guanylyltransferase, EC 2.7.7.13
   D-mannose 1-phosphate + GTP + H+ => diphosphate + GDP-alpha-D-mannose  (cytoplasm)
   Genes: PSA1

Subsystem: Biosynthesis of secondary metabolites